Type IV secretion system in Neotabrizicola shimadae N10

Genome GCF_019623905.1 (Alphaproteobacteria); 8 of 18 orthologous groups present.

- VirB2, Type IV secretion/DNA transfer system pilin VirB2/TrbC (COG3838): JO391_RS20285 (WP_220664722.1, 104 aa)
- VirB3, Type IV secretion system core protein VirB3 (COG3702): JO391_RS20280 (WP_220664721.1, 91 aa)
- VirB4, Type IV secretion system ATPase VirB4 (COG3451): JO391_RS20275 (WP_220664720.1, 792 aa)
- VirB6, Type IV secretion/DNA transfer system core protein VirB6, VirB6//TrbL family (COG3704): JO391_RS20250 (WP_220664715.1, 339 aa)
- VirB8, Type IV secretion/DNA transfer system core protein VirB8 (COG3736): JO391_RS20245 (WP_220664714.1, 219 aa)
- VirB9, Type IV secretion/DNA transfer system protein VirB9/TraO/TrbG/CagX (COG3504): JO391_RS20240 (WP_220664713.1, 249 aa)
- VirB10, Type IV secretion/DNA transfer system protein VirB10/TraF (COG2948): JO391_RS20235 (WP_220664712.1, 440 aa)
- VirD4, Type IV secretion/DNA transfer system ATPase VirD4/TraG/TraD (COG3505): JO391_RS20810 (WP_220664697.1, 625 aa)
Not found in this genome: VirB1 (COG6031), VirB5 (COG6032), VirB7 (COG6033), VirB11 (COG0630), VirD2 (COG3843), VirJ (COG3946), TraF (COG4959), TrbD (COG5268), TrbF (COG3701), TrbL (COG3846)
